Organism: Winogradskyella eximia. Proteins placed by automatic annotation (unreviewed entries).

Sub-pathway: CoA from (R)-pantothenate
Step 1 of 5: pantothenate kinase (EC 2.7.1.33). Genes: coaX (DFQ10_101726, A0A3D9HBU5)
  (R)-pantothenate + ATP = (R)-4'-phosphopantothenate + ADP + H(+) [RHEA:16373]
Step 3 of 5: phosphopantothenoylcysteine decarboxylase (EC 4.1.1.36); phosphopantothenate--cysteine ligase (CTP) (EC 6.3.2.5). Genes: coaBC (DFQ10_11051, A0A3D9GQ06)
  N-[(R)-4-phosphopantothenoyl]-L-cysteine + H(+) = (R)-4'-phosphopantetheine + CO2 [RHEA:16793]
  (R)-4'-phosphopantothenate + L-cysteine + CTP = N-[(R)-4-phosphopantothenoyl]-L-cysteine + CMP + diphosphate + H(+) [RHEA:19397]
Step 4 of 5: pantetheine-phosphate adenylyltransferase (EC 2.7.7.3). Genes: coaD (DFQ10_1011109, A0A3D9HCZ8)
  (R)-4'-phosphopantetheine + ATP + H(+) = 3'-dephospho-CoA + diphosphate [RHEA:19801]
Step 5 of 5: dephospho-CoA kinase (EC 2.7.1.24). Genes: coaE (DFQ10_11044, A0A3D9GRA5)
  3'-dephospho-CoA + ATP = ADP + CoA + H(+) [RHEA:18245]

Pathway: coenzyme A biosynthesis (cofactor biosynthesis) in Winogradskyella eximia.
